MapMan bin: Cell wall organisation > Casparian strip formation > lignin polymerization scaffold protein (CASP)
Species: Trifolium pratense
Database: MapMan bin assignment (PLAZA 5.0)
Identifier: 21.10.3
Parent bin: Cell wall organisation > Casparian strip formation

Genes assigned to this bin (7):
TPR.G14770, TPR.G14780, TPR.G14791, TPR.G33601, TPR.G34034, TPR.G34701, TPR.G4582
